Pyruvate metabolism - Imperialibacter sp. tig00000051
KEGG pathway imp00620
Organism: Imperialibacter sp. tig00000051 (Prokaryotes > Bacteria > Bacteroidota > Imperialibacter)
Derived from the reference map by orthology, which does not show that the pathway is active here.
Only part of this genome's gene assignments is listed here.
Class: Metabolism > Carbohydrate metabolism

CAM (Crassulacean acid metabolism), dark (module M00168, complete in this genome)
Step 1: Phosphoenolpyruvate + CO2 => Oxaloacetate. Orthophosphate + Oxaloacetate <=> H2O + Phosphoenolpyruvate + CO2 (R00345, EC 4.1.1.31). Catalysed by phosphoenolpyruvate carboxylase: ACMVP2_14275.
Step 2: Oxaloacetate <=> (S)-Malate. (S)-Malate + NAD+ <=> Oxaloacetate + NADH + H+ (R00342, EC 1.1.1.37). Catalysed by malate dehydrogenase: mdh (ACMVP2_00400).

Further reactions
- Pyruvate + Thiamin diphosphate => 2-(alpha-Hydroxyethyl)thiamine diphosphate. Pyruvate + Thiamin diphosphate <=> 2-(alpha-Hydroxyethyl)thiamine diphosphate + CO2 (R00014, EC 1.2.4.1). Catalysed by pyruvate dehydrogenase E1 component subunit alpha: pdhA (ACMVP2_09260).
- 2-(alpha-Hydroxyethyl)thiamine diphosphate + Enzyme N6-(lipoyl)lysine <=> [Dihydrolipoyllysine-residue acetyltransferase] S-acetyldihydrolipoyllysine + Thiamin diphosphate (R03270, EC 1.2.4.1). Catalysed by pyruvate dehydrogenase E1 component subunit alpha: pdhA.
- Enzyme N6-(dihydrolipoyl)lysine <=> Enzyme N6-(lipoyl)lysine. Enzyme N6-(dihydrolipoyl)lysine + NAD+ <=> Enzyme N6-(lipoyl)lysine + NADH + H+ (R07618, EC 1.8.1.4). Catalysed by dihydrolipoyl dehydrogenase: ACMVP2_19335.
- Acetyl phosphate => Acetate. Acetyl phosphate + H2O <=> Acetate + Orthophosphate (R00317, EC 3.6.1.7). Catalysed by acylphosphatase: ACMVP2_08870.
- Acetate <=> Acetyl adenylate. ATP + Acetate <=> Diphosphate + Acetyl adenylate (R00316, EC 6.2.1.1). Catalysed by acetyl-CoA synthetase: acs (ACMVP2_13180).
- Acetyl adenylate <=> Acetyl-CoA. Acetyl adenylate + CoA <=> AMP + Acetyl-CoA (R00236, EC 6.2.1.1). Catalysed by acetyl-CoA synthetase: acs.
- Acetyl-CoA => Acetoacetyl-CoA. 2 Acetyl-CoA <=> CoA + Acetoacetyl-CoA (R00238, EC 2.3.1.9). Catalysed by acetyl-CoA C-acetyltransferase: ACMVP2_22520.
- Acetyl-CoA => (S)-Malate. (S)-Malate + CoA <=> Acetyl-CoA + H2O + Glyoxylate (R00472, EC 2.3.3.9). Catalysed by malate synthase: aceB (ACMVP2_04900).
- Acetyl-CoA => Malonyl-CoA. ATP + Acetyl-CoA + HCO3- <=> ADP + Orthophosphate + Malonyl-CoA (R00742, EC 6.4.1.2). Catalysed by acetyl-CoA carboxylase, biotin carboxylase subunit: accC (ACMVP2_02355); acetyl-CoA carboxylase carboxyl transferase subunit beta: accD (ACMVP2_13740); acetyl-CoA carboxylase biotin carboxyl carrier protein: accB (ACMVP2_02350).
- Oxaloacetate <=> Phosphoenolpyruvate. ATP + Oxaloacetate <=> ADP + Phosphoenolpyruvate + CO2 (R00341, EC 4.1.1.49). Catalysed by phosphoenolpyruvate carboxykinase (ATP): pckA (ACMVP2_23875).
- (S)-Malate <=> Fumarate. (S)-Malate <=> Fumarate + H2O (R01082, EC 4.2.1.2). Catalysed by fumarate hydratase, class II: fumC (ACMVP2_09925).
- (R)-S-Lactoylglutathione => (R)-Lactate. (R)-S-Lactoylglutathione + H2O <=> Glutathione + (R)-Lactate (R01736, EC 3.1.2.6). Catalysed by hydroxyacylglutathione hydrolase: ACMVP2_07260.
- Methylglyoxal <=> (S)-Lactaldehyde. (S)-Lactaldehyde + NADP+ <=> Methylglyoxal + NADPH + H+ (R02260, EC 1.1.1.283). Catalysed by methylglyoxal/glyoxal reductase: ACMVP2_27480.

Modules complete in this genome
- CAM (Crassulacean acid metabolism), dark (M00168)
